A KEGG organism pathway
Organism: Micromonospora sagamiensis (Prokaryotes > Bacteria > Actinomycetota > Micromonospora)
Derived from the reference map by orthology, which does not show that the pathway is active here.

## Reactions
  Succinate semialdehyde => Succinate. Succinate semialdehyde + NAD+ + H2O <=> Succinate + NADH + H+ (R00713, EC 1.2.1.16). Catalysed by succinate-semialdehyde dehydrogenase / glutarate-semialdehyde dehydrogenase: gabD3 (GCM10017556_01610), GCM10017556_01700, GCM10017556_13620, GCM10017556_44680.
  Succinate semialdehyde => Succinate. Succinate semialdehyde + NADP+ + H2O <=> Succinate + NADPH + H+ (R00714, EC 1.2.1.16, 1.2.1.79). Catalysed by succinate-semialdehyde dehydrogenase / glutarate-semialdehyde dehydrogenase: gabD3, GCM10017556_01700, GCM10017556_13620, GCM10017556_44680.
  L-Glutamate <=> Ammonia + 2-Oxoglutarate. L-Glutamate + NAD+ + H2O <=> 2-Oxoglutarate + Ammonia + NADH + H+ (R00243, EC 1.4.1.2). Catalysed by glutamate dehydrogenase: GCM10017556_13450.
  L-Glutamate <=> Ammonia + 2-Oxoglutarate. L-Glutamate + NADP+ + H2O <=> 2-Oxoglutarate + Ammonia + NADPH + H+ (R00248, EC 1.4.1.13, 1.4.1.4). Catalysed by glutamate dehydrogenase (NADP+): GCM10017556_07220; glutamate synthase (NADPH) large chain: GCM10017556_06430; glutamate synthase (NADPH) small chain: GCM10017556_06420.
  L-Glutamine + 2-Oxoglutarate => L-Glutamate. 2 L-Glutamate + NADP+ <=> L-Glutamine + 2-Oxoglutarate + NADPH + H+ (R00114, EC 1.4.1.13). Catalysed by glutamate synthase (NADPH) large chain: GCM10017556_06430; glutamate synthase (NADPH) small chain: GCM10017556_06420.
  L-Glutamate => L-Glutamine. ATP + L-Glutamate + Ammonia <=> ADP + Orthophosphate + L-Glutamine (R00253, EC 6.3.1.2). Catalysed by glutamine synthetase: glnA (GCM10017556_08400), GCM10017556_08560.
  L-Glutamine => Ammonia + L-Glutamate. L-Glutamine + H2O <=> L-Glutamate + Ammonia (R00256, EC 3.5.1.2, 6.3.5.5). Catalysed by carbamoyl-phosphate synthase large subunit: carB (GCM10017556_46890); carbamoyl-phosphate synthase small subunit: carA (GCM10017556_46880); phosphoribosylformylglycinamidine synthase subunit PurQ / glutaminase: purL (GCM10017556_27920).
  L-Glutamine => Carbamoyl phosphate. 2 ATP + L-Glutamine + HCO3- + H2O <=> 2 ADP + Orthophosphate + L-Glutamate + Carbamoyl phosphate (R00575, EC 6.3.5.5). Catalysed by carbamoyl-phosphate synthase large subunit: carB; carbamoyl-phosphate synthase small subunit: carA.
  L-Glutamine => D-Glucosamine 6-phosphate. L-Glutamine + D-Fructose 6-phosphate <=> L-Glutamate + D-Glucosamine 6-phosphate (R00768, EC 2.6.1.16). Catalysed by glutamine---fructose-6-phosphate transaminase (isomerizing): GCM10017556_15030, glmS (GCM10017556_17100).
  L-Glutamine => 5-Phosphoribosylamine. 5-Phosphoribosylamine + Diphosphate + L-Glutamate <=> L-Glutamine + 5-Phospho-alpha-D-ribose 1-diphosphate + H2O (R01072, EC 2.4.2.14). Catalysed by amidophosphoribosyltransferase: purF (GCM10017556_27970).
  (S)-1-Pyrroline-5-carboxylate <=> L-Glutamate. (S)-1-Pyrroline-5-carboxylate + NAD+ + 2 H2O <=> L-Glutamate + NADH + H+ (R00707, EC 1.2.1.88). Catalysed by 1-pyrroline-5-carboxylate dehydrogenase: putA (GCM10017556_35680).
  (S)-1-Pyrroline-5-carboxylate <=> L-Glutamate. (S)-1-Pyrroline-5-carboxylate + NADP+ + 2 H2O <=> L-Glutamate + NADPH + H+ (R00708, EC 1.2.1.88). Catalysed by 1-pyrroline-5-carboxylate dehydrogenase: putA.
  Pyruvate => L-Alanine. L-Alanine + NAD+ + H2O <=> Pyruvate + Ammonia + NADH + H+ (R00396, EC 1.4.1.1). Catalysed by alanine dehydrogenase: GCM10017556_47650.
  L-Aspartate => Oxaloacetate. L-Aspartate + H2O + Oxygen <=> Oxaloacetate + Ammonia + Hydrogen peroxide (R00357, EC 1.4.3.16). Catalysed by L-aspartate oxidase: nadB (GCM10017556_21060).
  L-Asparagine => L-Aspartate. L-Asparagine + H2O <=> L-Aspartate + Ammonia (R00485, EC 3.5.1.1). Catalysed by L-asparaginase: ansA (GCM10017556_24560).
  L-Aspartate <=> L-Asparagine. ATP + L-Aspartate + L-Glutamine + H2O <=> AMP + Diphosphate + L-Asparagine + L-Glutamate (R00578, EC 6.3.5.4). Catalysed by asparagine synthase (glutamine-hydrolysing): asnB (GCM10017556_00340), GCM10017556_04780, asnB (GCM10017556_34790), asnB (GCM10017556_45060), asnB (GCM10017556_45310).
  L-Aspartate => N6-(1,2-Dicarboxyethyl)-AMP. GTP + IMP + L-Aspartate <=> GDP + Orthophosphate + N6-(1,2-Dicarboxyethyl)-AMP (R01135, EC 6.3.4.4). Catalysed by adenylosuccinate synthase: purA (GCM10017556_27590), purA (GCM10017556_27660).
  N6-(1,2-Dicarboxyethyl)-AMP => Fumarate. N6-(1,2-Dicarboxyethyl)-AMP <=> Fumarate + AMP (R01083, EC 4.3.2.2). Catalysed by adenylosuccinate lyase: GCM10017556_27870.
  L-Aspartate => N-Carbamoyl-L-aspartate. Carbamoyl phosphate + L-Aspartate <=> Orthophosphate + N-Carbamoyl-L-aspartate (R01397, EC 2.1.3.2). Catalysed by aspartate carbamoyltransferase catalytic subunit: pyrB (GCM10017556_46860).
  L-Aspartate => N-(L-Arginino)succinate. ATP + L-Citrulline + L-Aspartate <=> AMP + Diphosphate + N-(L-Arginino)succinate (R01954, EC 6.3.4.5). Catalysed by argininosuccinate synthase: argG (GCM10017556_47310).
  N-(L-Arginino)succinate => Fumarate. N-(L-Arginino)succinate <=> Fumarate + L-Arginine (R01086, EC 4.3.2.1). Catalysed by argininosuccinate lyase: GCM10017556_09390, argH (GCM10017556_36650), argH (GCM10017556_47320).

Name of this pathway: Alanine, aspartate and glutamate metabolism - Micromonospora sagamiensis
KEGG pathway msag00250
Class: Metabolism > Amino acid metabolism
